A KEGG organism pathway
Organism: Niabella defluvii (Prokaryotes > Bacteria > Bacteroidota > Niabella)
Derived from the reference map by orthology, which does not show that the pathway is active here.
Only part of this genome's gene assignments is listed here.

Genes:
KRR40_20280: DNA-directed RNA polymerase subunit alpha [K03040; EC 2.7.7.6]

The pathway described above: RNA polymerase - Niabella defluvii
KEGG pathway ndf03020
Class: Genetic Information Processing > Transcription
